N-acetylneuraminate metabolism in Streptomyces spongiae

Class: Amino-sugar metabolism. Proteins placed by automatic annotation (unreviewed entries).

Member: N-acylneuraminate cytidylyltransferase (EC 2.7.7.43). Genes: FNH08_13750 (A0A5N8XGJ8)
  an N-acylneuraminate + CTP = a CMP-N-acyl-beta-neuraminate + diphosphate [RHEA:11344]
